Organism: Methylomonas lenta. Proteins placed by automatic annotation (unreviewed entries).

Other members. Genes: A1359_06765 (A0A177NGC3), A1359_18895 (A0A177NVH3)

Pathway: Fe-Mo cofactor biosynthesis (cofactor biosynthesis) in Methylomonas lenta.
